Quinolate metabolism in Nothoprocta ornata

Class: Secondary metabolite metabolism. Proteins placed by automatic annotation (unreviewed entries).

Member: aminocarboxymuconate-semialdehyde decarboxylase (EC 4.1.1.45). Genes: Acmsd (NOTORN_R06815, A0A7K7AS15)
  (2Z,4Z)-2-amino-3-carboxymuconate 6-semialdehyde + H(+) = 2-aminomuconate 6-semialdehyde + CO2 [RHEA:16557]
